Pathway: Lipopolysaccharide biosynthesis - Halomonas halophila
KEGG pathway hhao00540
Organism: Halomonas halophila (Prokaryotes > Bacteria > other Gammaproteobacteria > Halomonas)
Genes are placed on KEGG's reference pathway by orthology. The organism may not use every step.
Class: Metabolism > Glycan biosynthesis and metabolism

[KDO2-lipid A biosynthesis, Raetz pathway, LpxL-LpxM type (module M00060, partly present)]
Step 1: UDP-N-acetyl-alpha-D-glucosamine => UDP-3-O-(3-hydroxytetradecanoyl)-N-acetylglucosamine. (3R)-3-Hydroxytetradecanoyl-[acyl-carrier protein] + UDP-N-acetyl-alpha-D-glucosamine <=> Acyl-carrier protein + UDP-3-O-(3-hydroxytetradecanoyl)-N-acetylglucosamine (R04567, EC 2.3.1.129). Catalysed by UDP-N-acetylglucosamine acyltransferase: lpxA (QWG60_14425).
Step 2: UDP-3-O-(3-hydroxytetradecanoyl)-N-acetylglucosamine => UDP-3-O-(3-hydroxytetradecanoyl)-D-glucosamine. UDP-3-O-(3-hydroxytetradecanoyl)-N-acetylglucosamine + H2O <=> UDP-3-O-(3-hydroxytetradecanoyl)-D-glucosamine + Acetate (R04587, EC 3.5.1.108). Catalysed by UDP-3-O-[3-hydroxymyristoyl] N-acetylglucosamine deacetylase: lpxC (QWG60_10840).
Step 3: UDP-3-O-(3-hydroxytetradecanoyl)-D-glucosamine => UDP-2,3-bis(3-hydroxytetradecanoyl)glucosamine. UDP-3-O-(3-hydroxytetradecanoyl)-D-glucosamine + (3R)-3-Hydroxytetradecanoyl-[acyl-carrier protein] <=> UDP-2,3-bis(3-hydroxytetradecanoyl)glucosamine + Acyl-carrier protein (R04550, EC 2.3.1.191). Catalysed by UDP-3-O-[3-hydroxymyristoyl] glucosamine N-acyltransferase: lpxD (QWG60_14435).
Step 4: UDP-2,3-bis(3-hydroxytetradecanoyl)glucosamine => Lipid X. UDP-2,3-bis(3-hydroxytetradecanoyl)glucosamine + H2O <=> UMP + Lipid X (R04549, EC 3.6.1.54). Catalysed by UDP-2,3-diacylglucosamine hydrolase: QWG60_08935.
Step 5: UDP-2,3-bis(3-hydroxytetradecanoyl)glucosamine + Lipid X => Lipid A disaccharide. UDP-2,3-bis(3-hydroxytetradecanoyl)glucosamine + Lipid X <=> UDP + Lipid A disaccharide (R04606, EC 2.4.1.182). Catalysed by lipid-A-disaccharide synthase: lpxB (QWG60_14420).
Step 6: Lipid A disaccharide => 2,3,2'3'-Tetrakis(3-hydroxytetradecanoyl)-D-glucosaminyl-1,6-beta-D-glucosamine 1,4'-bisphosphate. ATP + Lipid A disaccharide <=> ADP + 2,3,2'3'-Tetrakis(3-hydroxytetradecanoyl)-D-glucosaminyl-1,6-beta-D-glucosamine 1,4'-bisphosphate (R04657, EC 2.7.1.130). Catalysed by tetraacyldisaccharide 4'-kinase: lpxK (QWG60_10765).
Step 7: 2,3,2'3'-Tetrakis(3-hydroxytetradecanoyl)-D-glucosaminyl-1,6-beta-D-glucosamine 1,4'-bisphosphate => 3-Deoxy-D-manno-octulosonyl-lipid IV(A). 2,3,2'3'-Tetrakis(3-hydroxytetradecanoyl)-D-glucosaminyl-1,6-beta-D-glucosamine 1,4'-bisphosphate + CMP-3-deoxy-D-manno-octulosonate <=> 3-Deoxy-D-manno-octulosonyl-lipid IV(A) + CMP (R04658, EC 2.4.99.12). Catalysed by 3-deoxy-D-manno-octulosonic-acid transferase: waaA (QWG60_00085).
Step 8: 3-Deoxy-D-manno-octulosonyl-lipid IV(A) => KDO2-lipid IVA. 3-Deoxy-D-manno-octulosonyl-lipid IV(A) + CMP-3-deoxy-D-manno-octulosonate <=> KDO2-lipid IVA + CMP (R05074, EC 2.4.99.13). Catalysed by 3-deoxy-D-manno-octulosonic-acid transferase: waaA.
Step 9: KDO2-lipid IVA => Lauroyl-KDO2-lipid IV(A). Dodecanoyl-[acyl-carrier protein] + KDO2-lipid IVA <=> Lauroyl-KDO2-lipid IV(A) + Acyl-carrier protein (R05146, EC 2.3.1.241). Catalysed by Kdo2-lipid IVA lauroyltransferase/acyltransferase: lpxL (QWG60_03735).
Step 10: Lauroyl-KDO2-lipid IV(A) => KDO2-lipid A. Reaction R05075. No gene is listed for this step.

[Further reactions]
3-Deoxy-D-manno-octulosonyl-lipid IV(A) => 4-O-Phospho-alpha-Kdo-(2->6)-lipid IVA. 3-Deoxy-D-manno-octulosonyl-lipid IV(A) + ATP <=> 4-O-Phospho-alpha-Kdo-(2->6)-lipid IVA + ADP (R09767, EC 2.7.1.166). Catalysed by 3-deoxy-D-manno-octulosonic acid kinase: QWG60_00070.
Octadecanoyl-[acyl-carrier protein] + H. pylori KDO2-lipid IVA <=> Stearoyl-KDO2-lipid IVA + Acyl-carrier protein (R12193, EC 2.3.1.-). Catalysed by Kdo2-lipid IVA lauroyltransferase/acyltransferase: lpxL.
3-Deoxy-D-manno-octulosonyl-lipid IV(A) + CMP-3-deoxy-D-manno-octulosonate <=> Di[3-deoxy-D-manno-octulosonyl]-lipid IV(A) + CMP (R06285, EC 2.4.99.13). Catalysed by 3-deoxy-D-manno-octulosonic-acid transferase: waaA.

[Other genes on the map]
QWG60_05505: lipid
waaF (QWG60_00045): lipopolysaccharide heptosyltransferase II [K02843; EC 2.4.99.24]
